Organism: Cenchrus purpureus
Source: MapMan bin assignment (PLAZA 5.0)

Genes assigned to this bin (2):
- GWHGAORA032491
- GWHGAORA043877

MapMan bin: Cell cycle organisation > germline development > embryogenesis > regulatory factor (GEX3)
Identifier: 13.7.4.2
Parent bin: Cell cycle organisation > germline development > embryogenesis
